MapMan bin: Multi-process regulation > UPR (Unfolded Protein Response) signalling
Species: Arabidopsis thaliana
Database: MapMan bin assignment (MapMan store resource 532)
Identifier: 27.11
Parent bin: Multi-process regulation
Child terms with annotated genes: Multi-process regulation > UPR (Unfolded Protein Response) signalling > IRE1-bZIP60 pathway (10); Multi-process regulation > UPR (Unfolded Protein Response) signalling > S1P/S2P-bZIP17/28 pathway (6)

Multi-process regulation > UPR (Unfolded Protein Response) signalling > IRE1-bZIP60 pathway (10):
- IRE1-1 (inositol requiring 1-1)
- BZIP60 (basic region/leucine zipper motif 60)
- AT5G46230 (hypothetical protein (Protein of unknown function, DUF538))
- AT1G30020 (hypothetical protein (Protein of unknown function, DUF538))
- IRE1A (Endoribonuclease/protein kinase IRE1-like protein)
- AT4G24130 (DUF538 family protein (Protein of unknown function, DUF538))
- SVB (plant/protein (Protein of unknown function, DUF538))
- AT3G11870 (Endoribonuclease/protein kinase IRE1-like protein)
- AT5G49600 (plant/protein (Protein of unknown function, DUF538))
- AT1G09310 (plant/protein (Protein of unknown function, DUF538))

Multi-process regulation > UPR (Unfolded Protein Response) signalling > S1P/S2P-bZIP17/28 pathway (6):
AT4G20310, BAG7, BZIP17, BZIP28, BZIP49, S1P
